Organism: Commensalibacter intestini. Proteins placed by automatic annotation (unreviewed entries).

Sub-pathway: UDP-alpha-D-glucuronate from UDP-alpha-D-glucose
Step 1 of 1: UDP-glucose 6-dehydrogenase (EC 1.1.1.22). Genes: HK18_06720 (A0A251ZV89)
  UDP-alpha-D-glucose + 2 NAD(+) + H2O = UDP-alpha-D-glucuronate + 2 NADH + 3 H(+) [RHEA:23596]

Pathway: UDP-alpha-D-glucuronate biosynthesis (nucleotide-sugar biosynthesis) in Commensalibacter intestini.
